Anaplerotic Reactions in Lactobacillus senmaizukei DSM 21775 NBRC 103853
Subsystem of EMBL GEMs Lactobacillus senmaizukei DSM 21775 NBRC 103853, a genome-scale metabolic model of Lactobacillus senmaizukei DSM 21775 NBRC 103853. It holds 3 reactions and 3 genes.
The model file names no subsystems; reactions are grouped by the subsystem or pathway that their identifiers have in BiGG, VMH, KEGG or MetaCyc, so a group may be only a fragment of its pathway.

- L-Malate + Nicotinamide adenine dinucleotide → CO2 + Nicotinamide adenine dinucleotide - reduced + Pyruvate in the cytosol. Malic enzyme (NAD) (EC 1.1.1.39), encoded by WP_061776670.1.
- H2O + Diphosphate → H+ + 2 Phosphate in the cytosol. Inorganic diphosphatase (EC 3.6.1.1), encoded by WP_061777317.1 or WP_061777358.1.
- H2O + Inorganic triphosphate → H+ + Phosphate + Diphosphate in the cytosol. Inorganic triphosphatase (EC 3.6.1.25), encoded by WP_061777358.1.

Genes: WP_061776670.1, WP_061777317.1, WP_061777358.1